Pathway: Ribosome - Neisseria chenwenguii
KEGG pathway nei03010
Organism: Neisseria chenwenguii (Prokaryotes > Bacteria > Betaproteobacteria > Neisseria)
Projected from a reference pathway through KEGG orthologs, so not all of it need apply to this organism.
Class: Genetic Information Processing > Translation

## Genes
- BG910_11850: 30S ribosomal protein S1 [K02945]
- rpsB (BG910_06835): 30S ribosomal protein S2 [K02967]
- BG910_04490: 30S ribosomal protein S3 [K02982]
- BG910_04395: 30S ribosomal protein S4 [K02986]
- BG910_04435: 30S ribosomal protein S5 [K02988]
- BG910_02045: 30S ribosomal protein S6 [K02990]
- BG910_04540: 30S ribosomal protein S7 [K02992]
- rpsH (BG910_04450): 30S ribosomal protein S8 [K02994]
- BG910_07900: 30S ribosomal protein S9 [K02996]
- BG910_04525: 30S ribosomal protein S10 [K02946]
- BG910_04400: 30S ribosomal protein S11 [K02948]
- BG910_04545: 30S ribosomal protein S12 [K02950]
- BG910_04405: 30S ribosomal protein S13 [K02952]
- BG910_04455: 30S ribosomal protein S14 [K02954]
- BG910_01750: 30S ribosomal protein S15 [K02956]
- BG910_08300: 30S ribosomal protein S16 [K02959]
- BG910_04475: 30S ribosomal protein S17 [K02961]
- rpsR (BG910_02035): 30S ribosomal protein S18 [K02963]
- BG910_04500: 30S ribosomal protein S19 [K02965]
- BG910_09130: 30S ribosomal protein S20 [K02968]
- BG910_09735: 30S ribosomal protein S21 [K02970]
- BG910_05130: 50S ribosomal protein L1 [K02863]
- BG910_04505: 50S ribosomal protein L2 [K02886]
- BG910_04520: 50S ribosomal protein L3 [K02906]
- BG910_04515: 50S ribosomal protein L4 [K02926]
- BG910_04460: 50S ribosomal protein L5 [K02931]
- BG910_04445: 50S ribosomal protein L6 [K02933]
- BG910_05120: 50S ribosomal protein L7/L12 [K02935]
- BG910_02030: 50S ribosomal protein L9 [K02939]
- BG910_05125: 50S ribosomal protein L10 [K02864]
- rplK (BG910_05135): 50S ribosomal protein L11 [K02867]
- BG910_07905: 50S ribosomal protein L13 [K02871]
- BG910_04470: 50S ribosomal protein L14 [K02874]
- BG910_04425: 50S ribosomal protein L15 [K02876]
- BG910_04485: 50S ribosomal protein L16 [K02878]
- BG910_04385: 50S ribosomal protein L17 [K02879]
- BG910_04440: 50S ribosomal protein L18 [K02881]
- BG910_08285: 50S ribosomal protein L19 [K02884]
- BG910_08205: 50S ribosomal protein L20 [K02887]
- rplU (BG910_07980): 50S ribosomal protein L21 [K02888]
- rplV (BG910_04495): 50S ribosomal protein L22 [K02890]
- BG910_04510: 50S ribosomal protein L23 [K02892]
- BG910_04465: 50S ribosomal protein L24 [K02895]
- BG910_10765: 50S ribosomal protein L25/general stress protein Ctc [K02897]
- BG910_07975: 50S ribosomal protein L27 [K02899]
- BG910_07945: 50S ribosomal protein L28 [K02902]
- BG910_04480: 50S ribosomal protein L29 [K02904]
- BG910_04430: 50S ribosomal protein L30 [K02907]
- rpmE (BG910_03610): 50S ribosomal protein L31 [K02909]
- BG910_04120: 50S ribosomal protein L32 [K02911]
- rpmG (BG910_07940): 50S ribosomal protein L33 [K02913]
- rpmH (BG910_04155): 50S ribosomal protein L34 [K02914]
- BG910_08200: 50S ribosomal protein L35 [K02916]
- BG910_04410: 50S ribosomal protein L36 [K02919]
- BG910_12005: 16S ribosomal RNA [K01977]
- BG910_07690: 16S ribosomal RNA [K01977]
- BG910_05470: 16S ribosomal RNA [K01977]
- BG910_04315: 16S ribosomal RNA [K01977]
- BG910_11990: 23S ribosomal RNA [K01980]
- BG910_05455: 23S ribosomal RNA [K01980]
- BG910_04300: 23S ribosomal RNA [K01980]
- BG910_07705: 23S ribosomal RNA [K01980]
- rrf (BG910_07710): 5S ribosomal RNA [K01985]
- rrf (BG910_04295): 5S ribosomal RNA [K01985]
- rrf (BG910_11985): 5S ribosomal RNA [K01985]
- rrf (BG910_05450): 5S ribosomal RNA [K01985]
